One subsystem of AGORA2 Bacillus licheniformis 5NAP23, a genome-scale metabolic model of Bacillus licheniformis 5NAP23, version 2.01: 23 reactions and 17 genes.

reaction | equation | compartment | EC | gene rule | PMID
Carbamoyl-Phosphate Synthase (Glutamine-Hydrolysing) | 2 ATP + L-glutamine + Water + Bicarbonate → 2 ADP + Carbamoyl phosphate + L-glutamate + 2 proton + hydrogenphosphate | cytosol | 6.3.5.5 | (Bacillus_licheniformis_5NAP23__.RAST.CDS.4180 or Bacillus_licheniformis_5NAP23__.RAST.CDS.3633) and (Bacillus_licheniformis_5NAP23__.RAST.CDS.3634 or Bacillus_licheniformis_5NAP23__.RAST.CDS.4181) | -
aspartate carbamoyltransferase | L-aspartate + Carbamoyl phosphate → N-Carbamoyl-L-aspartate + proton + hydrogenphosphate | cytosol | 2.1.3.2 | Bacillus_licheniformis_5NAP23__.RAST.CDS.3636 | -
Dihydroorotase | (S)-dihydroorotate + Water ⇌ N-Carbamoyl-L-aspartate + proton | cytosol | 3.5.2.3 | Bacillus_licheniformis_5NAP23__.RAST.CDS.3635 | -
CTP Synthase (Glutamine) | ATP + L-glutamine + Water + UTP → ADP + CTP + L-glutamate + 2 proton + hydrogenphosphate | cytosol | 6.3.4.2 | Bacillus_licheniformis_5NAP23__.RAST.CDS.398 | -
dihydoorotic acid dehydrogenase (quinone8) | (S)-dihydroorotate + Ubiquinone-8 → Orotate + Ubiquinol-8 | cytosol | 1.3.5.2 | Bacillus_licheniformis_5NAP23__.RAST.CDS.3632 and Bacillus_licheniformis_5NAP23__.RAST.CDS.3631 | -
Orotidine-5-phosphate pyrophosphate phosphoribosyltransferase | Orotate + 5-Phospho-alpha-D-ribose 1-diphosphate → Orotidine 5-phosphate + Diphosphate | cytosol | 2.4.2.10 | Bacillus_licheniformis_5NAP23__.RAST.CDS.3629 | -
Orotidine-5-Phosphate Decarboxylase | proton + Orotidine 5-phosphate → Carbon dioxide + UMP | cytosol | 4.1.1.23 | Bacillus_licheniformis_5NAP23__.RAST.CDS.3630 | -
dihydroorotic acid (menaquinone-8) | (S)-dihydroorotate + Menaquinone 8 → Menaquinol 8 + Orotate | cytosol | 1.3.5.2 | Bacillus_licheniformis_5NAP23__.RAST.CDS.3632 and Bacillus_licheniformis_5NAP23__.RAST.CDS.3631 | -
Uridine Kinase (ATP:Uridine) | ATP + Uridine → ADP + proton + UMP | cytosol | 2.7.1.213, 2.7.1.48 | Bacillus_licheniformis_5NAP23__.RAST.CDS.2456 | -
cytidine kinase (dCTP:Cytidine) | Cytidine + dCTP → CMP + dCDP + proton | cytosol | 2.7.1.48 | Bacillus_licheniformis_5NAP23__.RAST.CDS.2456 | -
cytidine kinase (dUTP:Cytidine) | Cytidine + dUTP → CMP + dUDP + proton | cytosol | 2.7.1.48 | Bacillus_licheniformis_5NAP23__.RAST.CDS.2456 | -
cytidine kinase (dATP:Cytidine) | Cytidine + dATP → CMP + dADP + proton | cytosol | 2.7.1.48 | Bacillus_licheniformis_5NAP23__.RAST.CDS.2456 | -
cytidine kinase (dGTP:Cytidine) | Cytidine + dGTP → CMP + dGDP + proton | cytosol | 2.7.1.48 | Bacillus_licheniformis_5NAP23__.RAST.CDS.2456 | -
cytidine kinase (dTTP:Cytidine) | Cytidine + dTTP → CMP + dTDP + proton | cytosol | 2.7.1.48 | Bacillus_licheniformis_5NAP23__.RAST.CDS.2456 | -
uridine kinase (GTP:Uridine) | GTP + Uridine → GDP + proton + UMP | cytosol | 2.7.1.48 | Bacillus_licheniformis_5NAP23__.RAST.CDS.2456 | -
uridine kinase (ITP:Uridine) | ITP(3-) + Uridine → proton + IDP(3-) + UMP | cytosol | 2.7.1.48 | Bacillus_licheniformis_5NAP23__.RAST.CDS.2456 | -
uridine kinase (UTP:Uridine) | Uridine + UTP → proton + UDP + UMP | cytosol | 2.7.1.48 | Bacillus_licheniformis_5NAP23__.RAST.CDS.2456 | -
uridine kinase (dCTP:Uridine) | dCTP + Uridine → dCDP + proton + UMP | cytosol | 2.7.1.48 | Bacillus_licheniformis_5NAP23__.RAST.CDS.2456 | -
uridine kinase (dUTP:Uridine) | dUTP + Uridine → dUDP + proton + UMP | cytosol | 2.7.1.48 | Bacillus_licheniformis_5NAP23__.RAST.CDS.2456 | -
uridine kinase (dATP:Uridine) | dATP + Uridine → dADP + proton + UMP | cytosol | 2.7.1.48 | Bacillus_licheniformis_5NAP23__.RAST.CDS.2456 | -
uridine kinase (dGTP:Uridine) | dGTP + Uridine → dGDP + proton + UMP | cytosol | 2.7.1.48 | Bacillus_licheniformis_5NAP23__.RAST.CDS.2456 | -
uridine kinase (dTTP:Uridine) | dTTP + Uridine → dTDP + proton + UMP | cytosol | 2.7.1.48 | Bacillus_licheniformis_5NAP23__.RAST.CDS.2456 | -
yUMP synthetase | alpha-D-Ribose 5-phosphate + uracil ⇌ Water + Pseudouridine 5-phosphate | cytosol | 4.2.1.70 | (Bacillus_licheniformis_5NAP23__.RAST.CDS.3513 and Bacillus_licheniformis_5NAP23__.RAST.CDS.2059) or unknown genes and Bacillus_licheniformis_5NAP23__.RAST.CDS.3639 and Bacillus_licheniformis_5NAP23__.RAST.CDS.2151 and Bacillus_licheniformis_5NAP23__.RAST.CDS.2887 and unknown gene) | -

Genes: Bacillus_licheniformis_5NAP23__.RAST.CDS.3636, Bacillus_licheniformis_5NAP23__.RAST.CDS.4180, Bacillus_licheniformis_5NAP23__.RAST.CDS.3633, Bacillus_licheniformis_5NAP23__.RAST.CDS.3634, Bacillus_licheniformis_5NAP23__.RAST.CDS.4181, Bacillus_licheniformis_5NAP23__.RAST.CDS.398, Bacillus_licheniformis_5NAP23__.RAST.CDS.3632, Bacillus_licheniformis_5NAP23__.RAST.CDS.3631, Bacillus_licheniformis_5NAP23__.RAST.CDS.3635, Bacillus_licheniformis_5NAP23__.RAST.CDS.3630, Bacillus_licheniformis_5NAP23__.RAST.CDS.3629, Bacillus_licheniformis_5NAP23__.RAST.CDS.2456, Bacillus_licheniformis_5NAP23__.RAST.CDS.3513, Bacillus_licheniformis_5NAP23__.RAST.CDS.2059, Bacillus_licheniformis_5NAP23__.RAST.CDS.3639, Bacillus_licheniformis_5NAP23__.RAST.CDS.2151, Bacillus_licheniformis_5NAP23__.RAST.CDS.2887

Subsystem: Pyrimidine synthesis